Pathway: Integrin signaling - Tyto alba (Barn owl)
KEGG pathway tala04518
Organism: Tyto alba (Barn owl) (Eukaryotes > Animals > Birds > Strigiformes)
The steps and any description are KEGG's general ones. This genome's genes are matched to them by orthology.

Interactions and regulation (reference wiring, genes placed by orthology):
* LAMC3 group (LAMC3, LAMB4, LAMA1, LAMA2, LAMA3, LAMA5, LAMA4, LAMB1, LAMB3, LAMC1, LAMC2, 104369531 [LAMB2], 116965548 [LAMB2]) activates ITGB1.
* VCAM1 activates the complex of ITGA9 + ITGB1.
* FN1 activates ITGB1.
* FN1 activates the complex of ITGAV + ITGB1.
* COL1A2 group (COL1A2, COL2A1, COL4A4, COL4A6, COL4A2, COL4A1, COL4A5, COL4A3, COL6A1, COL6A2, COL6A3, COL9A1, COL9A3, COL9A2, 104369238 [COL6A]) activates the complex of ITGB1 + ITGA1.
* LAMC3 group activates the complex of ITGB1 + ITGA1.
* COL1A2 group activates the complex of ITGA2 + ITGB1.
* LAMC3 group activates the complex of ITGA2 + ITGB1.
* CHAD activates the complex of ITGA2 + ITGB1.
* RELN activates ITGB1.
* THBS2 group (THBS2, THBS4, THBS3, COMP, THBS1) activates ITGB1.
* LAMC3 group activates the complex of ITGB1 + ITGA6.
* SPP1 activates the complex of ITGA9 + ITGB1.
* TNC/TNN/TNR activates the complex of ITGA9 + ITGB1.
* VCAM1 activates the complex of ITGB1 + ITGA4.
* MADCAM1 activates the complex of ITGB1 + ITGA4.
* 116960550 [CDH1] activates ITGAE.
* C3 activates ITGB2.
* FGA/FGB/FGG activates ITGB2.
* FN1 activates the complex of ITGA8 + ITGB1.
* VTN activates the complex of ITGA8 + ITGB1.
* TNC/TNN/TNR activates the complex of ITGA8 + ITGB1.
* FBN1 activates ITGB1.
* SPP1 activates ITGB1.
* THBS2 group activates ITGB1.
* SPP1 activates the complex of ITGAV + ITGB1.
* VTN activates the complex of ITGAV + ITGB1.
* VTN activates the complex of ITGAV + ITGB3.
* FN1 activates the complex of ITGAV + ITGB3.
* VWF activates the complex of ITGAV + ITGB3.
* SPP1 activates the complex of ITGAV + ITGB3.
* COL1A2 group activates the complex of ITGA10 + ITGB1.
* COL1A2 group activates the complex of ITGA11 + ITGB1.
* LAMC3 group activates the complex of ITGB1 + ITGA7.
* LAMC3 group activates the complex of ITGA6 + ITGB4.
* FN1 activates ITGA4.
* FN1 activates the complex of ITGB1 + ITGA4.
* SPP1 activates the complex of ITGB1 + ITGA4.
* THBS2 group activates the complex of ITGB1 + ITGA4.
* MADCAM1 activates ITGA4.
* VCAM1 activates ITGA4.
* C3 activates ITGB2.
* FGA/FGB/FGG activates ITGB2.
* VCAM1 activates ITGB2.
* FGA/FGB/FGG activates ITGB2.
* The complex of NPNT + FREM1/FREM2 + FRAS1 activates the complex of ITGA8 + ITGB1.
* FN1 activates the complex of ITGA2B + ITGB3.
* VWF activates the complex of ITGA2B + ITGB3.
* THBS2 group activates the complex of ITGA2B + ITGB3.
* FGA/FGB/FGG activates the complex of ITGA2B + ITGB3.
* THBS2 group activates the complex of ITGAV + ITGB3.
* VTN activates the complex of ITGAV + ITGB5.
* IBSP activates the complex of ITGAV + ITGB5.
* SPP1 activates the complex of ITGAV + ITGB5.
* 116962846 [DMP1] activates the complex of ITGAV + ITGB3.
* FGA/FGB/FGG activates the complex of ITGAV + ITGB3.
* SPP1 activates ITGA4.
* FN1 activates ITGB2.
* VTN activates the complex of ITGA2B + ITGB3.
* FN1 activates the complex of ITGB6 + ITGAV.
* TNC/TNN/TNR activates the complex of ITGB6 + ITGAV.
* FN1 activates the complex of ITGB8 + ITGAV.
* CHAD group (LAMC3, CHAD, COL1A2, COL2A1, COL4A4, COL4A6, COL4A2, COL4A1, COL4A5, COL4A3, COL6A1, COL6A2, COL6A3, COL9A1, COL9A3, COL9A2, THBS2, THBS4, THBS3, COMP, FREM1, FREM2, FBN1, FGA, FGB, FGG, LAMB4, FN1, NPNT, LAMA1, LAMA2, TNC, TNN, TNR, IBSP, LAMA3, LAMA5, LAMA4, LAMB1, LAMB3, LAMC1, LAMC2, RELN, SPP1, THBS1, C3, VCAM1, VTN, VWF, FRAS1, MADCAM1, 104369238 [COL6A], 116962846 [DMP1], 104369531 [LAMB2], 116965548 [LAMB2], 116960550 [CDH1]) activates the complex of ITGB1 group (ITGB1, ITGB2, ITGB3, ITGB4, ITGB5, ITGB6, ITGB8) + ITGA11 group (ITGA11, ITGA6, ITGA1, ITGA2, ITGA2B, ITGA4, ITGA7, ITGA9, ITGAE, ITGAV, ITGA10, ITGA8).
* The complex of ITGB1 group + ITGA11 group activates FLNB, TLN1/TLN2, VCL, PXN, ACTN1, FERMT2/FERMT1, the complex of PARVG/PARVA/PARVB + LIMS1/LIMS2 + ILK, PTK2 and SRC.
* PXN activates ACTB/ACTG1/104356423 [ACTB_G1].
* VCL activates ACTB/ACTG1/104356423 [ACTB_G1].
* TLN1/TLN2 activates ACTB/ACTG1/104356423 [ACTB_G1].
* FLNB activates ACTB/ACTG1/104356423 [ACTB_G1].
* The complex of PARVG/PARVA/PARVB + LIMS1/LIMS2 + ILK activates ACTB/ACTG1/104356423 [ACTB_G1] and ARHGEF6.
* ARHGEF6 activates RAC1/RAC2/RAC3 and CDC42.
* CDC42 indirectly activates ACTB/ACTG1/104356423 [ACTB_G1].
* RAC1/RAC2/RAC3 indirectly activates ACTB/ACTG1/104356423 [ACTB_G1].
* ACTN1 activates ACTB/ACTG1/104356423 [ACTB_G1].
* SRC activates PIK3R1 group (PIK3R1, PIK3R2, PIK3CD, PIK3CB, PIK3CA, 104366887 [PIK3R1_2_3]).
* PIK3R1 group indirectly activates AKT2/AKT3/AKT1.
* AKT2/AKT3/AKT1 activates MTOR by phosphorylation.
* PTK2 activates PIK3R1 group.
* ILK inhibits GSK3B by phosphorylation.
* ILK activates AKT2/AKT3/AKT1 by phosphorylation.
* GSK3B inhibits CTNNB1 by phosphorylation.
* CTNNB1 indirectly activates CCND1/CCND2/CCND3.
* EGF group (EGF, VEGFC, VEGFD, HGF, IGF1, PDGFA, PDGFB, PGF, PDGFC, PDGFD) activates EGFR group (EGFR, ERBB2, FLT1, FLT4, IGF1R, KDR, MET, PDGFRA, PDGFRB, 104367161 [FLT1]).
* EGFR group binds NCK2.
* NCK2 binds LIMS1/LIMS2.

Genes:
* COL1A2 (104355795): collagen alpha-2(I) chain isoform X1 [K06236]
* COL2A1 (104359171): collagen alpha-1(II) chain isoform X1 [K19719]
* COL4A4 (104357014): collagen alpha-4(IV) chain [K06237]
* COL4A6 (104359576): collagen alpha-6(IV) chain isoform X1 [K06237]
* COL4A2 (104361191): collagen alpha-2(IV) chain [K06237]
* COL4A1 (104362194): collagen alpha-1(IV) chain [K06237]
* COL4A5 (104363761): collagen alpha-5(IV) chain isoform X1 [K06237]
* COL4A3 (104368844): collagen alpha-3(IV) chain [K06237]
* COL6A1 (104359408): collagen alpha-1(VI) chain [K06238]
* COL6A2 (104361293): collagen alpha-2(VI) chain isoform X1 [K06238]
* COL6A3 (104365958): collagen alpha-3(VI) chain isoform X1 [K06238]
* 104369238: collagen alpha-4(VI) chain-like [K06238]
* COL9A1 (104360035): collagen alpha-1(IX) chain isoform X1 [K08131]
* COL9A3 (104364912): collagen alpha-3(IX) chain [K08131]
* COL9A2 (116961895): collagen alpha-2(IX) chain [K08131]
* LAMA1 (104358428): laminin subunit alpha-1 isoform X1 [K05637]
* LAMA2 (104358901): laminin subunit alpha-2 isoform X1 [K05637]
* LAMA3 (104367914): laminin subunit alpha-3 isoform X1 [K06240]
* LAMA5 (104368419): laminin subunit alpha-5 isoform X1 [K06240]
* LAMA4 (104364313): laminin subunit alpha-4 [K06241]
* LAMB1 (104367379): laminin subunit beta-1 [K05636]
* 104369531: laminin subunit beta-2-like [K06243]
* 116965548: laminin subunit beta-2 [K06243]
* LAMB3 (116965598): laminin subunit beta-3 [K06244]
* LAMB4 (104366967): laminin subunit beta-4 isoform X2 [K06245]
* LAMC1 (104368075): laminin subunit gamma-1 [K05635]
* LAMC2 (104359574): LOW QUALITY PROTEIN: laminin subunit gamma-2 [K06246]
* LAMC3 (116965981): laminin subunit gamma-3 isoform X1 [K06247]
* ITGA1 (104359738): integrin alpha-1 isoform X1 [K06480]
* ITGB1 (104368014): integrin beta-1 [K05719]
* CHAD (104360243): chondroadherin [K06248]
* ITGA2 (104368089): integrin alpha-2 [K06481]
* ITGA10 (116958944): integrin alpha-10 isoform X1 [K06586]
* ITGA11 (104362618): integrin alpha-11 isoform X2 [K06587]
* RELN (104356854): reelin isoform X1 [K06249; EC 3.4.21.-]
* THBS1 (104362883): thrombospondin-1 [K16857]
* THBS2 (104358389): thrombospondin-2 [K04659]
* THBS4 (104359180): thrombospondin-4 [K04659]
* THBS3 (104359537): thrombospondin-3 isoform X1 [K04659]
* COMP (104365884): cartilage oligomeric matrix protein [K04659]
* ITGA6 (104360353): integrin alpha-6 isoform X1 [K06485]
* ITGA7 (116964422): integrin alpha-7 isoform X1 [K06583]
* ITGB4 (104368459): integrin beta-4 isoform X1 [K06525]
* VCAM1 (104362392): vascular cell adhesion protein 1 isoform X1 [K06527]
* SPP1 (104363897): osteopontin [K06250]
* TNC (104365461): tenascin isoform X1 [K06252]
* TNN (104367945): LOW QUALITY PROTEIN: tenascin-N [K06252]
* TNR (104369051): LOW QUALITY PROTEIN: tenascin-R [K06252]
* ITGA9 (104362130): integrin alpha-9 [K06585]
* MADCAM1 (116961632): mucosal addressin cell adhesion molecule 1 [K06779]
* FN1 (104365509): LOW QUALITY PROTEIN: fibronectin [K05717]
* ITGA4 (104361571): integrin alpha-4 [K06483]
* 116960550: cadherin-1 [K05689]
* ITGAE (104366697): integrin alpha-E [K06524]
* ITGB2 (104363097): integrin beta-2 [K06464]
* C3 (104361896): complement C3 [K03990]
* FGA (104356675): fibrinogen alpha chain [K03903]
* FGB (104356021): fibrinogen beta chain [K03904]
* FGG (104367389): fibrinogen gamma chain [K03905]
* FBN1 (104357485): fibrillin-1 [K06825]
* VTN (116964506): vitronectin [K06251]
* NPNT (104355533): nephronectin isoform X1 [K06824]
* FRAS1 (104358575): extracellular matrix organizing protein FRAS1 [K23379]
* FREM1 (104359208): FRAS1-related extracellular matrix protein 1 isoform X1 [K23380]
* FREM2 (104360380): FRAS1-related extracellular matrix protein 2 isoform X1 [K23380]
* ITGA8 (104364437): integrin alpha-8 isoform X1 [K06584]
* VWF (104367752): von Willebrand factor isoform X1 [K03900]
* ITGA2B (116963029): integrin alpha-IIb [K06476]
* ITGB3 (104358809): integrin beta-3 [K06493]
* ITGAV (104359750): integrin alpha-V [K06487]
* 116962846: dentin matrix acidic phosphoprotein 1-like [K23328]
* IBSP (116962845): bone sialoprotein 2 [K06253]
* ITGB5 (104368915): LOW QUALITY PROTEIN: integrin beta-5 [K06588]
* ITGB6 (104363648): integrin beta-6 [K06589]
* ITGB8 (104362704): integrin beta-8 [K06591]
* FLNB (104366606): filamin-B isoform X2 [K27392]
* TLN1 (104361229): talin-1 isoform X1 [K06271]
* TLN2 (104366443): talin-2 [K06271]
* PXN (104364214): paxillin isoform X1 [K05760]
* VCL (104362209): vinculin isoform X1 [K05700]
* ACTN1 (104363298): alpha-actinin-1 isoform X1 [K05699]
* FERMT1 (104367886): fermitin family homolog 1 isoform X2 [K17082]
* FERMT2 (104369480): fermitin family homolog 2 isoform X1 [K17083]
* PARVG (104357636): gamma-parvin [K06275]
* PARVA (104358624): alpha-parvin [K06275]
* PARVB (104366642): beta-parvin isoform X3 [K06275]
* ILK (116962859): integrin-linked protein kinase [K06272; EC 2.7.11.1]
* LIMS1 (104358569): LIM and senescent cell antigen-like-containing domain protein 1 isoform X3 [K23354]
* LIMS2 (104368670): LIM and senescent cell antigen-like-containing domain protein 2 isoform X1 [K23354]
* 104356423: actin, cytoplasmic type 5 [K05692]
* ACTB (104367006): actin, cytoplasmic 1 [K05692]
* ACTG1 (104367721): LOW QUALITY PROTEIN: actin, cytoplasmic 2 [K05692]
* ARHGEF6 (104361609): rho guanine nucleotide exchange factor 6 isoform X1 [K05729]
* RAC1 (104362435): ras-related C3 botulinum toxin substrate 1 isoform X3 [K04392]
* RAC2 (104367551): ras-related C3 botulinum toxin substrate 2 [K07860]
* RAC3 (104363047): ras-related C3 botulinum toxin substrate 3 isoform X1 [K07861]
* CDC42 (104362308): cell division control protein 42 homolog isoform X1 [K04393]
* GSK3B (104369576): glycogen synthase kinase-3 beta isoform X1 [K03083; EC 2.7.11.26]
* CTNNB1 (104361056): catenin beta-1 isoform X2 [K02105]
* CCND1 (104362598): G1/S-specific cyclin-D1 [K04503]
* CCND2 (104363998): G1/S-specific cyclin-D2 [K10151]
* CCND3 (104361497): G1/S-specific cyclin-D3 isoform X1 [K10152]
* AKT2 (104357493): RAC-beta serine/threonine-protein kinase isoform X1 [K04456; EC 2.7.11.1]
* AKT3 (104361022): RAC-gamma serine/threonine-protein kinase isoform X1 [K04456; EC 2.7.11.1]
* AKT1 (104367009): RAC-alpha serine/threonine-protein kinase [K04456; EC 2.7.11.1]
* MTOR (104368612): serine/threonine-protein kinase mTOR isoform X1 [K07203; EC 2.7.11.1]
* PTK2 (104358987): focal adhesion kinase 1 isoform X1 [K05725; EC 2.7.10.2]
* SRC (116964309): proto-oncogene tyrosine-protein kinase Src isoform X1 [K05704; EC 2.7.10.2]
* PIK3CD (104363242): phosphatidylinositol 4,5-bisphosphate 3-kinase catalytic subunit delta isoform isoform X1 [K00922; EC 2.7.1.153]
* PIK3CB (104365341): phosphatidylinositol 4,5-bisphosphate 3-kinase catalytic subunit beta isoform isoform X1 [K00922; EC 2.7.1.153]
* PIK3CA (104366230): phosphatidylinositol 4,5-bisphosphate 3-kinase catalytic subunit alpha isoform [K00922; EC 2.7.1.153]
* PIK3R1 (104363088): phosphatidylinositol 3-kinase regulatory subunit alpha isoform X2 [K02649]
* PIK3R2 (104365196): phosphatidylinositol 3-kinase regulatory subunit beta isoform X1 [K02649]
* 104366887: phosphatidylinositol 3-kinase regulatory subunit gamma isoform X2 [K02649]
* EGF (104364351): pro-epidermal growth factor isoform X1 [K04357]
* PDGFA (104356513): platelet-derived growth factor subunit A isoform X1 [K04359]
* PDGFB (104363447): platelet-derived growth factor subunit B [K17386]
* PGF (104366963): placenta growth factor isoform X1 [K16859]
* VEGFC (104356220): vascular endothelial growth factor C [K05449]
* VEGFD (104365411): vascular endothelial growth factor D [K05449]
* PDGFC (104359460): platelet-derived growth factor C [K05450]
* PDGFD (104369082): platelet-derived growth factor D isoform X1 [K05450]
* IGF1 (104357403): insulin-like growth factor I [K05459]
* HGF (104359062): hepatocyte growth factor [K05460]
* EGFR (104366457): epidermal growth factor receptor isoform X3 [K04361; EC 2.7.10.1]
* PDGFRA (104362833): platelet-derived growth factor receptor alpha [K04363; EC 2.7.10.1]
* ERBB2 (116960148): receptor tyrosine-protein kinase erbB-2 isoform X1 [K05083; EC 2.7.10.1]
* IGF1R (104359828): insulin-like growth factor 1 receptor isoform X1 [K05087; EC 2.7.10.1]
* PDGFRB (104357574): platelet-derived growth factor receptor beta [K05089; EC 2.7.10.1]
* FLT1 (104366770): vascular endothelial growth factor receptor 1 isoform X1 [K05096; EC 2.7.10.1]
* 104367161: vascular endothelial growth factor receptor kdr-like [K05096; EC 2.7.10.1]
* FLT4 (104363406): vascular endothelial growth factor receptor 3 isoform X1 [K05097; EC 2.7.10.1]
* KDR (104366307): vascular endothelial growth factor receptor 2 [K05098; EC 2.7.10.1]
* MET (104365761): hepatocyte growth factor receptor [K05099; EC 2.7.10.1]
* NCK2 (104364094): cytoplasmic protein NCK2 [K19862]
